One subsystem of EMBL GEMs Solimonas soli DSM 21787, a genome-scale metabolic model of Solimonas soli DSM 21787: 10 reactions and 1 gene.
The model file names no subsystems; reactions are grouped by the subsystem or pathway that their identifiers have in BiGG, VMH, KEGG or MetaCyc, so a group may be only a fragment of its pathway.

- (R)-3-Hydroxydecanoyl-[acyl-carrier protein] + CoA <-> Acyl carrier protein + (R)-Hydroxydecanoyl-CoA in the cytosol. 3 Hydroxyacyl ACPCoA Transacylase, no gene assigned.
- (R)-3-Hydroxydodecanoyl-[acyl-carrier protein] + CoA <-> Acyl carrier protein + (R)-3-Hydroxydodecanoyl-CoA in the cytosol. 3 Hydroxyacyl ACPCoA Transacylase, no gene assigned.
- (R)-3-Hydroxytetradecanoyl-[acyl-carrier protein] + CoA <-> Acyl carrier protein + (R)-3-hydroxytetradecanoyl-coa in the cytosol. 3 Hydroxyacyl ACPCoA Transacylase, no gene assigned.
- (R)-3-Hydroxyhexanoyl-[acyl-carrier protein] + CoA <-> Acyl carrier protein + (R)-Hydroxyhexanoyl-CoA in the cytosol. 3 Hydroxyacyl ACPCoA Transacylase, no gene assigned.
- (R)-3-Hydroxyoctanoyl-[acyl-carrier protein] + CoA <-> Acyl carrier protein + (R)-Hydroxyoctanoyl-CoA in the cytosol. 3 Hydroxyacyl ACPCoA Transacylase, no gene assigned.
- 3-Oxooctanoyl-CoA + H+ + NADPH <-> NADP+ + (R)-Hydroxyoctanoyl-CoA in the cytosol. 3R  3 Hydroxyacyl CoANADP oxidoreductase (EC 1.1.1.36), encoded by WP_051361841.1.
- 3-Oxohexanoyl-CoA + H+ + NADPH <-> NADP+ + (R)-Hydroxyhexanoyl-CoA in the cytosol. 3R  3 Hydroxyacyl CoANADP oxidoreductase (EC 1.1.1.36), encoded by WP_051361841.1.
- 3-Oxotetradecanoyl-CoA + H+ + NADPH <-> NADP+ + (R)-3-hydroxytetradecanoyl-coa in the cytosol. 3R  3 Hydroxyacyl CoANADP oxidoreductase (EC 1.1.1.36), encoded by WP_051361841.1.
- 3-Oxododecanoyl-CoA + H+ + NADPH <-> NADP+ + (R)-3-Hydroxydodecanoyl-CoA in the cytosol. R  Hydroxyacyl CoANADP oxidoreductase, encoded by WP_051361841.1.
- 3-Oxodecanoyl-CoA + H+ + NADPH <-> NADP+ + (R)-Hydroxydecanoyl-CoA in the cytosol. 3R  3 Hydroxyacyl CoANADP oxidoreductase (EC 1.1.1.36), encoded by WP_051361841.1.

Subsystem: PHAs Metabolism